Organism: Oryza sativa Japonica Group
Source: MapMan bin assignment (MapMan store resource 541)

Envelope to bridging (2):
- LOC4350784 (protein SINE1)
- LOC4352837 (protein SINE1)

Movement (6):
LOC4347396, LOC4338258, LOC4324382, LOC4345933, LOC4336124, LOC4338189

Shape determination (9):
LOC4324592, LOC4325081, LOC4325497, LOC4328483, LOC4330487, LOC4337256, LOC4337735, LOC4341725, LOC9269676

MapMan bin: Cytoskeleton organisation > nuclear dynamics
Identifier: 20.4
Parent bin: Cytoskeleton organisation
Child terms with annotated genes: Cytoskeleton organisation > nuclear dynamics > nuclear envelope to cytoskeleton bridging (2); Cytoskeleton organisation > nuclear dynamics > nuclear movement (6); Cytoskeleton organisation > nuclear dynamics > nuclear shape determination (9)
